# Protein export - Trachymyrmex septentrionalis
KEGG pathway tsep03060
Organism: Trachymyrmex septentrionalis (Eukaryotes > Animals > Insects > Hymenoptera)
The steps and any description are KEGG's general ones. This genome's genes are matched to them by orthology.
Only part of this genome's gene assignments is listed here.
Class: Genetic Information Processing > Folding, sorting and degradation

The protein export is the active transport of proteins from the cytoplasm to the exterior of the cell, or to the periplasmic compartment in Gram-negative bacteria. The sec dependent pathway is the general protein export system that transports newly synthesized proteins into or across the cell membrane. The translocation channel is formed from a conserved trimeric membrane protein complex, called the Sec61/SecY complex. The twin-arginine translocation (Tat) pathway is another protein transport system that transports folded proteins in bacteria, archaea, and chloroplasts. Many Tat systems comprise three functionally different membrane proteins, TatA, TatB, and TatC, but TatA and TatE seem to have overlapping functions, with TatA having by far the more important role.

Genes
108748397: arsenite/tail-anchored protein-transporting ATPase [K01551; EC 7.3.2.7, 7.3.-.-]
Srp14 (108753338): signal recognition particle subunit SRP14 [K03104]
Srp19 (108748603): signal recognition particle subunit SRP19 [K03105]
Srp54k (108754627): signal recognition particle subunit SRP54 [K03106; EC 3.6.5.4]
Srp68 (108745364): signal recognition particle subunit SRP68 [K03107]
Srp72 (108747165): signal recognition particle subunit SRP72 [K03108]
Srp9 (108755944): signal recognition particle subunit SRP9 [K03109]
OXA1L (108753767): YidC/Oxa1 family membrane protein insertase [K03217]
108752477: protein transport protein SEC61 subunit gamma and related proteins [K07342]
Sec61beta (108750498): protein transport protein SEC61 subunit beta [K09481]
Hsc70-3 (108747681): endoplasmic reticulum chaperone BiP [K09490; EC 5.6.1.10]
Sec63 (108755098): translocation protein SEC63 [K09540]
108755564: mitochondrial inner membrane protease subunit 1 [K09647; EC 3.4.21.-]
Sec61alpha (108750063): protein transport protein SEC61 subunit alpha [K10956]
SrpRbeta (108751051): signal recognition particle receptor subunit beta [K12272]
Trp1 (108752922): translocation protein SEC62 [K12275]
Spase12 (108754711): signal peptidase complex subunit 1 [K12946; EC 3.4.-.-]
Spase25 (108746252): signal peptidase complex subunit 2 [K12947; EC 3.4.-.-]
Spase22-23 (108750644): signal peptidase complex subunit 3 [K12948; EC 3.4.-.-]
SrpRalpha (108746378): signal recognition particle receptor subunit alpha [K13431]
108755674: small glutamine-rich tetratricopeptide repeat-containing protein alpha [K16365]
108753572: Golgi to ER traffic protein 4 [K23387]
108756138: ubiquitin-like protein 4 [K23388]
108746987: large proline-rich protein BAG6 [K23390]
108753040: SRP-independent targeting protein 2 [K27164]
